# RNA biosynthesis > DNA-dependent RNA polymerase (Pol) complexes > Pol I-V shared regulatory components > subunit 7

Organism: Panicum hallii
Source: MapMan bin assignment (PLAZA 5.0)

Genes assigned to this bin (3):
- Pahal.3G287900
- Pahal.3G108800
- Pahal.3G128000

Identifier: 15.1.6.5
Parent bin: RNA biosynthesis > DNA-dependent RNA polymerase (Pol) complexes > Pol I-V shared regulatory components
